Organism: Trochodendron aralioides
Source: MapMan bin assignment (PLAZA 5.0)

Genes assigned to this bin (13):
TAR624G1300, TAR626G1273, TAR624G0769, TAR374G1731, TAR375G0820, TAR624G0587, TAR272G0003, TAR629G1504, TAR629G1503, TAR627G0967, TAR629G2963, TAR624G1063, TAR627G0852

MapMan bin: Multi-process regulation > calcium-dependent signalling > CBL-CIPK calcium sensor and kinase complex > calcium sensor (CBL)
Identifier: 27.7.6.1
Parent bin: Multi-process regulation > calcium-dependent signalling > CBL-CIPK calcium sensor and kinase complex
